Organism: Cajanus cajan
Source: PlantRegMap
Method: promoter scan with the factor's binding motif, no further support

Genes with the motif in their promoter (327):
C.cajan_32129, C.cajan_08329, C.cajan_00015, C.cajan_19288, C.cajan_44499, C.cajan_25455, C.cajan_00368, C.cajan_17145, C.cajan_33553, C.cajan_34146, C.cajan_22677, C.cajan_08668, C.cajan_32317, C.cajan_24808, C.cajan_15345, C.cajan_36307, C.cajan_48549, C.cajan_43901, C.cajan_46961, C.cajan_02221, C.cajan_10251, C.cajan_31011, C.cajan_33777, C.cajan_01684, C.cajan_26811,
C.cajan_13529, C.cajan_23638, C.cajan_37843, C.cajan_21083, C.cajan_09746, C.cajan_30095, C.cajan_30537, C.cajan_30338, C.cajan_02863, C.cajan_07235, C.cajan_39953, C.cajan_46504, C.cajan_29567, C.cajan_04375, C.cajan_42964, C.cajan_36181, C.cajan_39465, C.cajan_06364, C.cajan_19409, C.cajan_38461, C.cajan_30571, C.cajan_43728, C.cajan_27509, C.cajan_14913, C.cajan_31067,
C.cajan_16388, C.cajan_22872, C.cajan_30048, C.cajan_45209, C.cajan_42152, C.cajan_04291, C.cajan_22279, C.cajan_21915, C.cajan_29417, C.cajan_10678, C.cajan_27711, C.cajan_25051, C.cajan_11873, C.cajan_11321, C.cajan_37258, C.cajan_07885, C.cajan_24373, C.cajan_15832, C.cajan_17189, C.cajan_13154, C.cajan_01784, C.cajan_23467, C.cajan_03420, C.cajan_44657, C.cajan_03632,
C.cajan_31896, C.cajan_16206, C.cajan_01211, C.cajan_23107, C.cajan_13829, C.cajan_12437, C.cajan_18338, C.cajan_16758, C.cajan_36442, C.cajan_12989, C.cajan_16301, C.cajan_19363, C.cajan_40588, C.cajan_09853, C.cajan_38831, C.cajan_22452, C.cajan_29167, C.cajan_23784, C.cajan_45349, C.cajan_02061, C.cajan_44484, C.cajan_12578, C.cajan_41043, C.cajan_18952, C.cajan_04391,
C.cajan_09398, C.cajan_42699, C.cajan_29926, C.cajan_15259, C.cajan_35837, C.cajan_24178, C.cajan_35316, C.cajan_27174, C.cajan_11958, C.cajan_05874, C.cajan_48279, C.cajan_10147, C.cajan_43918, C.cajan_30458, C.cajan_08862, C.cajan_27199, C.cajan_02579, C.cajan_28143, C.cajan_12548, C.cajan_25502, C.cajan_05723, C.cajan_35544, C.cajan_45673, C.cajan_39123, C.cajan_26012,
C.cajan_39147, C.cajan_37267, C.cajan_46035, C.cajan_12842, C.cajan_16904, C.cajan_32911, C.cajan_11426, C.cajan_12443, C.cajan_18000, C.cajan_29253, C.cajan_28499, C.cajan_40966, C.cajan_14653, C.cajan_14868, C.cajan_23163, C.cajan_45208, C.cajan_45205, C.cajan_24738, C.cajan_20326, C.cajan_41404, C.cajan_02370, C.cajan_07519, C.cajan_09784, C.cajan_43673, C.cajan_16560,
C.cajan_31796, C.cajan_19064, C.cajan_30446, C.cajan_16853, C.cajan_30011, C.cajan_11688, C.cajan_01859, C.cajan_04304, C.cajan_26114, C.cajan_08259, C.cajan_08483, C.cajan_13028, C.cajan_14019, C.cajan_38951, C.cajan_24727, C.cajan_12172, C.cajan_00596, C.cajan_14820, C.cajan_11002, C.cajan_10049, C.cajan_11982, C.cajan_26799, C.cajan_24052, C.cajan_40353, C.cajan_38547,
C.cajan_42559, C.cajan_39714, C.cajan_08917, C.cajan_48150, C.cajan_38960, C.cajan_18027, C.cajan_16787, C.cajan_37568, C.cajan_47720, C.cajan_05847, C.cajan_35213, C.cajan_12506, C.cajan_23118, C.cajan_45948, C.cajan_24405, C.cajan_17449, C.cajan_32458, C.cajan_21766, C.cajan_38624, C.cajan_25237, C.cajan_09231, C.cajan_08501, C.cajan_29147, C.cajan_30274, C.cajan_10744,
C.cajan_40547, C.cajan_26838, C.cajan_39509, C.cajan_14826, C.cajan_34481, C.cajan_29949, C.cajan_39495, C.cajan_13842, C.cajan_11514, C.cajan_27680, C.cajan_18024, C.cajan_04472, C.cajan_48636, C.cajan_33157, C.cajan_33977, C.cajan_04845, C.cajan_38077, C.cajan_09421, C.cajan_37319, C.cajan_31360, C.cajan_09563, C.cajan_31050, C.cajan_16460, C.cajan_05904, C.cajan_15504,
C.cajan_09001, C.cajan_16968, C.cajan_12066, C.cajan_24689, C.cajan_22641, C.cajan_06097, C.cajan_47989, C.cajan_12995, C.cajan_01535, C.cajan_18464, C.cajan_25151, C.cajan_22019, C.cajan_30037, C.cajan_20850, C.cajan_11143, C.cajan_34942, C.cajan_22299, C.cajan_31370, C.cajan_22018, C.cajan_38759, C.cajan_04523, C.cajan_44779, C.cajan_10869, C.cajan_13117, C.cajan_03031,
C.cajan_14586, C.cajan_35880, C.cajan_03145, C.cajan_33927, C.cajan_26430, C.cajan_05594, C.cajan_04154, C.cajan_29396, C.cajan_32002, C.cajan_08906, C.cajan_34843, C.cajan_10069, C.cajan_23927, C.cajan_05006, C.cajan_20990, C.cajan_00674, C.cajan_11258, C.cajan_36044, C.cajan_23919, C.cajan_01216, C.cajan_00826, C.cajan_48338, C.cajan_07031, C.cajan_14983, C.cajan_45188,
C.cajan_08504, C.cajan_16447, C.cajan_42320, C.cajan_03522, C.cajan_43532, C.cajan_29624, C.cajan_12628, C.cajan_36877, C.cajan_20362, C.cajan_06447, C.cajan_14594, C.cajan_38364, C.cajan_15065, C.cajan_21923, C.cajan_29151, C.cajan_16724, C.cajan_11902, C.cajan_20108, C.cajan_41188, C.cajan_09238, C.cajan_23954, C.cajan_19899, C.cajan_16469, C.cajan_23229, C.cajan_43247,
C.cajan_32303, C.cajan_29674, C.cajan_02540, C.cajan_00048, C.cajan_17830, C.cajan_20275, C.cajan_00342, C.cajan_17617, C.cajan_05382, C.cajan_00475, C.cajan_07520, C.cajan_30300, C.cajan_02341, C.cajan_25406, C.cajan_37117, C.cajan_38497, C.cajan_12820, C.cajan_33928, C.cajan_32995, C.cajan_12485, C.cajan_26945, C.cajan_47437, C.cajan_29725, C.cajan_07899, C.cajan_39573,
C.cajan_05161, C.cajan_24844

Regulon: C.cajan_17807 targets
